One subsystem of EMBL GEMs Caballeronia zhejiangensis OP 1, a genome-scale metabolic model of Caballeronia zhejiangensis OP 1: 159 reactions and 33 genes.
The model file names no subsystems; reactions are grouped by the subsystem or pathway that their identifiers have in BiGG, VMH, KEGG or MetaCyc, so a group may be only a fragment of its pathway.

- Dodecanoyl-ACP (n-C12:0ACP) + H+ + Phosphate -> Acyl carrier protein + Dodecanoly-phosphate (n-C12:0) in the cytosol. Acyl-(acyl carrier protein):phosphate acyltransferase (C12:0), encoded by WP_034473536.1 or (acpP and WP_034473536.1).
- Dodecanoly-phosphate (n-C12:0) + Glycerol 3-phosphate -> 1-dodecanoyl-sn-glycerol 3-phosphate + H+ + Phosphate in the cytosol. Acyl-phosphate:glycerol-3-phosphate acyltransferase (C12:0), encoded by plsY.
- 1-dodecanoyl-sn-glycerol 3-phosphate + Dodecanoyl-ACP (n-C12:0ACP) -> Acyl carrier protein + 1,2-didodecanoyl-sn-glycerol 3-phosphate in the cytosol. 1-tetradecanoyl-sn-glycerol 3-phosphate O-acyltransferase (n-C12:0) (EC 2.3.1.51), encoded by WP_008351449.1 or LDZ23_RS16385 or WP_034471636.1.
- CTP + H+ + 1,2-didodecanoyl-sn-glycerol 3-phosphate -> CDP-1,2-didodecanoylglycerol + Diphosphate in the cytosol. CDP-diacylglycerol synthetase (n-C12:0) (EC 2.7.7.41), encoded by LDZ23_RS05980 or WP_034474132.1.
- CDP-1,2-didodecanoylglycerol + H2O -> CMP + 2 H+ + 1,2-didodecanoyl-sn-glycerol 3-phosphate in the cytosol. CDP-Diacylglycerol pyrophostatase (n-C12:0) (EC 3.6.1.26), encoded by WP_008353713.1.
- H2O + 1,2-didodecanoyl-sn-glycerol 3-phosphate -> 1,2-Diacyl-sn-glycerol (didodecanoyl, n-C12:0) + Phosphate in the cytosol. Phosphatidate phosphatase (n-C12:0), no gene assigned.
- 1,2-Diacyl-sn-glycerol (didodecanoyl, n-C12:0) + ATP -> ADP + H+ + 1,2-didodecanoyl-sn-glycerol 3-phosphate in the cytosol. Diacylglycerol kinase (n-C12:0), encoded by LDZ23_RS33660 or WP_034473049.1.
- CDP-1,2-didodecanoylglycerol + Glycerol 3-phosphate -> CMP + H+ + Phosphatidylglycerophosphate (didodecanoyl, n-C12:0) in the cytosol. Phosphatidylglycerol synthase (n-C12:0) (EC 2.7.8.5), encoded by WP_034473519.1.
- H2O + Phosphatidylglycerophosphate (didodecanoyl, n-C12:0) -> Phosphatidylglycerol (didodecanoyl, n-C12:0) + Phosphate in the cytosol. Phosphatidylglycerol phosphate phosphatase (n-C14:0) (EC 3.1.3.27), encoded by WP_033536351.1.
- CDP-1,2-didodecanoylglycerol + L-Serine -> CMP + H+ + Phosphatidylserine (didodecanoyl, n-C12:0) in the cytosol. Phosphatidylserine syntase (n-C12:0) (EC 2.7.8.8), encoded by pssA.
- H+ + Phosphatidylserine (didodecanoyl, n-C12:0) -> CO2 + Phosphatidylethanolamine (didodecanoyl, n-C12:0) in the cytosol. Phosphatidylserine decarboxylase (n-C12:0) (EC 4.1.1.65), encoded by LDZ23_RS22195 or LDZ23_RS09025.
- Dodecanoly-phosphate (n-C12:0) + H2O -> Dodecanoate (n-C12:0) + 2 H+ + Phosphate in the cytosol. Acylphosphatase (C12:0), encoded by LDZ23_RS20635.
- 2-Acyl-sn-glycero-3-phosphoethanolamine (n-C12:0) + ATP + Dodecanoate (n-C12:0) -> AMP + Phosphatidylethanolamine (didodecanoyl, n-C12:0) + Diphosphate in the cytosol. 2-acyl-glycerophospho-ethanolamine acyltransferase (n-C12:0), encoded by WP_034470880.1 or WP_034472059.1 or LDZ23_RS04575.
- 2-Acyl-sn-glycero-3-phosphoglycerol (n-C12:0) + ATP + Dodecanoate (n-C12:0) -> AMP + Phosphatidylglycerol (didodecanoyl, n-C12:0) + Diphosphate in the cytosol. 2-acyl-glycerophospho-glycerol acyltransferase (n-C12:0), encoded by WP_034470880.1 or WP_034472059.1 or LDZ23_RS04575.
- H+ + Myristoyl-ACP (n-C14:0ACP) + Phosphate -> Acyl carrier protein + Tetradecanoyl-phosphate (n-C14:0) in the cytosol. Acyl-(acyl carrier protein):phosphate acyltransferase (C14:0), encoded by WP_034473536.1 or (acpP and WP_034473536.1).
- Glycerol 3-phosphate + Tetradecanoyl-phosphate (n-C14:0) -> 1-tetradecanoyl-sn-glycerol 3-phosphate + H+ + Phosphate in the cytosol. Acyl-phosphate:glycerol-3-phosphate acyltransferase (C14:0), encoded by plsY.
- 1-tetradecanoyl-sn-glycerol 3-phosphate + Myristoyl-ACP (n-C14:0ACP) -> Acyl carrier protein + 1,2-ditetradecanoyl-sn-glycerol 3-phosphate in the cytosol. 1-tetradecanoyl-sn-glycerol 3-phosphate O-acyltransferase (n-C14:0) (EC 2.3.1.51), encoded by WP_008351449.1 or LDZ23_RS16385 or WP_034471636.1.
- CTP + H+ + 1,2-ditetradecanoyl-sn-glycerol 3-phosphate -> CDP-1,2-ditetradecanoylglycerol + Diphosphate in the cytosol. CDP-diacylglycerol synthetase (n-C14:0) (EC 2.7.7.41), encoded by WP_034474132.1.
- CDP-1,2-ditetradecanoylglycerol + H2O -> CMP + 2 H+ + 1,2-ditetradecanoyl-sn-glycerol 3-phosphate in the cytosol. CDP-Diacylglycerol pyrophostatase (n-C14:0) (EC 3.6.1.26), encoded by WP_008353713.1.
- H2O + 1,2-ditetradecanoyl-sn-glycerol 3-phosphate -> 1,2-Diacyl-sn-glycerol (ditetradecanoyl, n-C14:0) + Phosphate in the cytosol. Phosphatidate phosphatase (n-C14:0), no gene assigned.
- 1,2-Diacyl-sn-glycerol (ditetradecanoyl, n-C14:0) + ATP -> ADP + H+ + 1,2-ditetradecanoyl-sn-glycerol 3-phosphate in the cytosol. Diacylglycerol kinase (n-C14:0), encoded by LDZ23_RS33660 or WP_034473049.1.
- CDP-1,2-ditetradecanoylglycerol + Glycerol 3-phosphate -> CMP + H+ + Phosphatidylglycerophosphate (ditetradecanoyl, n-C14:0) in the cytosol. Phosphatidylglycerol synthase (n-C14:0), no gene assigned.
- H2O + Phosphatidylglycerophosphate (ditetradecanoyl, n-C14:0) -> Phosphatidylglycerol (ditetradecanoyl, n-C14:0) + Phosphate in the cytosol. Phosphatidylglycerol phosphate phosphatase (n-C14:0), encoded by WP_033536351.1.
- H2O + Tetradecanoyl-phosphate (n-C14:0) -> 2 H+ + Phosphate + Tetradecanoate (n-C14:0) in the cytosol. Acylphosphatase (C14:0), encoded by LDZ23_RS20635.
- 2-Acyl-sn-glycero-3-phosphoethanolamine (n-C14:0) + ATP + Tetradecanoate (n-C14:0) -> AMP + Phosphatidylethanolamine (ditetradecanoyl, n-C14:0) + Diphosphate in the cytosol. 2-acyl-glycerophospho-ethanolamine acyltransferase (n-C14:0), encoded by WP_034470880.1 or WP_034472059.1 or LDZ23_RS04575.
- 2-Acyl-sn-glycero-3-phosphoglycerol (n-C14:0) + ATP + Tetradecanoate (n-C14:0) -> AMP + Phosphatidylglycerol (ditetradecanoyl, n-C14:0) + Diphosphate in the cytosol. 2-acyl-glycerophospho-glycerol acyltransferase (n-C14:0), encoded by WP_034470880.1 or WP_034472059.1 or LDZ23_RS04575.
- H+ + Phosphate + Cis-tetradec-7-enoyl-[acyl-carrier protein] (n-C14:1) -> Acyl carrier protein + Tetradecanoyl-phosphate (n-C14:1) in the cytosol. Acyl-(acyl carrier protein):phosphate acyltransferase (C14:1), encoded by WP_034473536.1 or (acpP and WP_034473536.1).
- Glycerol 3-phosphate + Tetradecanoyl-phosphate (n-C14:1) -> 1-tetradec-7-enoyl-sn-glycerol 3-phosphate + H+ + Phosphate in the cytosol. Acyl-phosphate:glycerol-3-phosphate acyltransferase (C14:1), encoded by plsY.
- 1-tetradec-7-enoyl-sn-glycerol 3-phosphate + Cis-tetradec-7-enoyl-[acyl-carrier protein] (n-C14:1) -> Acyl carrier protein + 1,2-ditetradec-7-enoyl-sn-glycerol 3-phosphate in the cytosol. 1-tetradec-7-enoyl-sn-glycerol 3-phosphate O-acyltransferase (n-C14:1) (EC 2.3.1.51), encoded by LDZ23_RS16385 or WP_034471636.1.
- CTP + H+ + 1,2-ditetradec-7-enoyl-sn-glycerol 3-phosphate -> CDP-1,2-ditetradec-7-enoylglycerol + Diphosphate in the cytosol. CDP-diacylglycerol synthetase (n-C14:1) (EC 2.7.7.41), encoded by WP_034474132.1.
- CDP-1,2-ditetradec-7-enoylglycerol + H2O -> CMP + 2 H+ + 1,2-ditetradec-7-enoyl-sn-glycerol 3-phosphate in the cytosol. CDP-Diacylglycerol pyrophostatase (n-C14:1) (EC 3.6.1.26), encoded by WP_008353713.1.
- H2O + 1,2-ditetradec-7-enoyl-sn-glycerol 3-phosphate -> 1,2-Diacyl-sn-glycerol (ditetradec-7-enoyl, n-C14:1) + Phosphate in the cytosol. Phosphatidate phosphatase (n-C14:1), no gene assigned.
- 1,2-Diacyl-sn-glycerol (ditetradec-7-enoyl, n-C14:1) + ATP -> ADP + H+ + 1,2-ditetradec-7-enoyl-sn-glycerol 3-phosphate in the cytosol. Diacylglycerol kinase (n-C14:1), encoded by LDZ23_RS33660 or WP_034473049.1.
- CDP-1,2-ditetradec-7-enoylglycerol + Glycerol 3-phosphate -> CMP + H+ + Phosphatidylglycerophosphate (ditetradec-7-enoyl, n-C14:1) in the cytosol. Phosphatidylglycerol synthase (n-C14:1), no gene assigned.
- H2O + Phosphatidylglycerophosphate (ditetradec-7-enoyl, n-C14:1) -> Phosphatidylglycerol (ditetradec-7-enoyl, n-C14:1) + Phosphate in the cytosol. Phosphatidylglycerol phosphate phosphatase (n-C14:1), encoded by WP_033536351.1.
- H2O + Tetradecanoyl-phosphate (n-C14:1) -> 2 H+ + Phosphate + Tetradecenoate (n-C14:1) in the cytosol. Acylphosphatase (C14:1), encoded by LDZ23_RS20635.
- 2-Acyl-sn-glycero-3-phosphoethanolamine (n-C14:1) + ATP + Tetradecenoate (n-C14:1) -> AMP + Phosphatidylethanolamine (ditetradec-7-enoyl, n-C14:1) + Diphosphate in the cytosol. 2-acyl-glycerophospho-ethanolamine acyltransferase (n-C14:1), encoded by WP_034470880.1 or WP_034472059.1 or LDZ23_RS04575.
- 2-Acyl-sn-glycero-3-phosphoglycerol (n-C14:1) + ATP + Tetradecenoate (n-C14:1) -> AMP + Phosphatidylglycerol (ditetradec-7-enoyl, n-C14:1) + Diphosphate in the cytosol. 2-acyl-glycerophospho-glycerol acyltransferase (n-C14:1), encoded by WP_034470880.1 or WP_034472059.1 or LDZ23_RS04575.
- H+ + Palmitoyl-ACP (n-C16:0ACP) + Phosphate -> Acyl carrier protein + Hexadecanoyl-phosphate (n-C16:0) in the cytosol. Acyl-(acyl carrier protein):phosphate acyltransferase (C16:0), encoded by WP_034473536.1 or (acpP and WP_034473536.1).
- Glycerol 3-phosphate + Hexadecanoyl-phosphate (n-C16:0) -> 1-hexadecanoyl-sn-glycerol 3-phosphate + H+ + Phosphate in the cytosol. Acyl-phosphate:glycerol-3-phosphate acyltransferase (C16:0), encoded by plsY.
- 1-hexadecanoyl-sn-glycerol 3-phosphate + Palmitoyl-ACP (n-C16:0ACP) -> Acyl carrier protein + 1,2-dihexadecanoyl-sn-glycerol 3-phosphate in the cytosol. 1-hexadecanoyl-sn-glycerol 3-phosphate O-acyltransferase (n-C16:0) (EC 2.3.1.51), encoded by WP_008351449.1 or LDZ23_RS16385 or WP_034470880.1 or WP_034471636.1.
- CTP + H+ + 1,2-dihexadecanoyl-sn-glycerol 3-phosphate -> CDP-1,2-dihexadecanoylglycerol + Diphosphate in the cytosol. CDP-diacylglycerol synthetase (n-C16:0) (EC 2.7.7.41), encoded by LDZ23_RS05980 or WP_034474132.1.
- CDP-1,2-dihexadecanoylglycerol + H2O -> CMP + 2 H+ + 1,2-dihexadecanoyl-sn-glycerol 3-phosphate in the cytosol. CDP-Diacylglycerol pyrophostatase (n-C16:0) (EC 3.6.1.26), encoded by WP_008353713.1.
- H2O + 1,2-dihexadecanoyl-sn-glycerol 3-phosphate -> 1,2-Diacyl-sn-glycerol (dihexadecanoyl, n-C16:0) + Phosphate in the cytosol. Phosphatidate phosphatase (n-C16:0) (EC 3.1.3.4), encoded by LDZ23_RS28485.
- 1,2-Diacyl-sn-glycerol (dihexadecanoyl, n-C16:0) + ATP -> ADP + H+ + 1,2-dihexadecanoyl-sn-glycerol 3-phosphate in the cytosol. Diacylglycerol kinase (n-C16:0) (EC 2.7.1.107), encoded by LDZ23_RS33660 or WP_034473049.1.
- CDP-1,2-dihexadecanoylglycerol + Myo-Inositol -> CMP + H+ + Phosphatidyl 1D myo inositol in the cytosol. CDPPT160, no gene assigned.
- CDP-1,2-dihexadecanoylglycerol + Glycerol 3-phosphate -> CMP + H+ + Phosphatidylglycerophosphate (dihexadecanoyl, n-C16:0) in the cytosol. Phosphatidylglycerol synthase (n-C16:0) (EC 2.7.8.5), encoded by WP_034473519.1.
- H2O + Phosphatidylglycerophosphate (dihexadecanoyl, n-C16:0) -> Phosphatidylglycerol (dihexadecanoyl, n-C16:0) + Phosphate in the cytosol. Phosphatidylglycerol phosphate phosphatase (n-C16:0) (EC 3.1.3.27), encoded by WP_033536351.1.
- CDP-1,2-dihexadecanoylglycerol + L-Serine -> CMP + H+ + Phosphatidylserine (dihexadecanoyl, n-C16:0) in the cytosol. Phosphatidylserine syntase (n-C16:0) (EC 2.7.8.8), encoded by pssA.
- H+ + Phosphatidylserine (dihexadecanoyl, n-C16:0) -> CO2 + Phosphatidylethanolamine (dihexadecanoyl, n-C16:0) in the cytosol. Phosphatidylserine decarboxylase (n-C16:0) (EC 4.1.1.65), encoded by LDZ23_RS22195 or LDZ23_RS09025.
- H2O + Hexadecanoyl-phosphate (n-C16:0) -> 2 H+ + Hexadecanoate (n-C16:0) + Phosphate in the cytosol. Acylphosphatase (C16:0), encoded by LDZ23_RS20635.
- 2-Acyl-sn-glycero-3-phosphoethanolamine (n-C16:0) + ATP + Hexadecanoate (n-C16:0) -> AMP + Phosphatidylethanolamine (dihexadecanoyl, n-C16:0) + Diphosphate in the cytosol. 2-acyl-glycerophospho-ethanolamine acyltransferase (n-C16:0) (EC 2.3.1.40), encoded by WP_034470880.1 or WP_034472059.1 or LDZ23_RS04575.
- 2-Acyl-sn-glycero-3-phosphoglycerol (n-C16:0) + ATP + Hexadecanoate (n-C16:0) -> AMP + Phosphatidylglycerol (dihexadecanoyl, n-C16:0) + Diphosphate in the cytosol. 2-acyl-glycerophospho-glycerol acyltransferase (n-C16:0), encoded by WP_034470880.1 or WP_034472059.1 or LDZ23_RS04575.
- H+ + Cis-hexadec-9-enoyl-[acyl-carrier protein] (n-C16:1) + Phosphate -> Acyl carrier protein + Hexadecanoyl-phosphate (n-C16:1) in the cytosol. Acyl-(acyl carrier protein):phosphate acyltransferase (C16:1), encoded by WP_034473536.1 or (acpP and WP_034473536.1).
- Glycerol 3-phosphate + Hexadecanoyl-phosphate (n-C16:1) -> 1-hexadec-9-enoyl-sn-glycerol 3-phosphate + H+ + Phosphate in the cytosol. Acyl-phosphate:glycerol-3-phosphate acyltransferase (C16:1), encoded by plsY.
- 1-hexadec-9-enoyl-sn-glycerol 3-phosphate + Cis-hexadec-9-enoyl-[acyl-carrier protein] (n-C16:1) -> Acyl carrier protein + 1,2-dihexadec-9-enoyl-sn-glycerol 3-phosphate in the cytosol. 1-hexadec-7-enoyl-sn-glycerol 3-phosphate O-acyltransferase (n-C16:1) (EC 2.3.1.51), encoded by WP_008351449.1 or LDZ23_RS16385 or WP_034470880.1 or WP_034471636.1.
- CTP + H+ + 1,2-dihexadec-9-enoyl-sn-glycerol 3-phosphate -> CDP-1,2-dihexadec-9-enoylglycerol + Diphosphate in the cytosol. CDP-diacylglycerol synthetase (n-C16:1) (EC 2.7.7.41), encoded by LDZ23_RS05980 or WP_034474132.1.
- CDP-1,2-dihexadec-9-enoylglycerol + H2O -> CMP + 2 H+ + 1,2-dihexadec-9-enoyl-sn-glycerol 3-phosphate in the cytosol. CDP-Diacylglycerol pyrophostatase (n-C16:1) (EC 3.6.1.26), encoded by WP_008353713.1.
- H2O + 1,2-dihexadec-9-enoyl-sn-glycerol 3-phosphate -> 1,2-Diacyl-sn-glycerol (dihexadec-9-enoyl, n-C16:1) + Phosphate in the cytosol. Phosphatidate phosphatase (n-C16:1), no gene assigned.
- 1,2-Diacyl-sn-glycerol (dihexadec-9-enoyl, n-C16:1) + ATP -> ADP + H+ + 1,2-dihexadec-9-enoyl-sn-glycerol 3-phosphate in the cytosol. Diacylglycerol kinase (n-C16:1), encoded by LDZ23_RS33660 or WP_034473049.1.
- CDP-1,2-dihexadec-9-enoylglycerol + Glycerol 3-phosphate -> CMP + H+ + Phosphatidylglycerophosphate (dihexadec-9-enoyl, n-C16:1) in the cytosol. Phosphatidylglycerol synthase (n-C16:1) (EC 2.7.8.5), encoded by WP_034473519.1.
- H2O + Phosphatidylglycerophosphate (dihexadec-9-enoyl, n-C16:1) -> Phosphatidylglycerol (dihexadec-9-enoyl, n-C16:1) + Phosphate in the cytosol. Phosphatidylglycerol phosphate phosphatase (n-C16:1) (EC 3.1.3.27), encoded by WP_033536351.1.
- CDP-1,2-dihexadec-9-enoylglycerol + L-Serine -> CMP + H+ + Phosphatidylserine (dihexadec-9-enoyl, n-C16:1) in the cytosol. Phosphatidylserine syntase (n-C16:1) (EC 2.7.8.8), encoded by pssA.
- H+ + Phosphatidylserine (dihexadec-9-enoyl, n-C16:1) -> CO2 + Phosphatidylethanolamine (dihexadec-9enoyl, n-C16:1) in the cytosol. Phosphatidylserine decarboxylase (n-C16:1) (EC 4.1.1.65), encoded by LDZ23_RS22195 or LDZ23_RS09025.
- H2O + Hexadecanoyl-phosphate (n-C16:1) -> 2 H+ + Hexadecenoate (n-C16:1) + Phosphate in the cytosol. Acylphosphatase (C16:1), encoded by LDZ23_RS20635.
- 2-Acyl-sn-glycero-3-phosphoethanolamine (n-C16:1) + ATP + Hexadecenoate (n-C16:1) -> AMP + Phosphatidylethanolamine (dihexadec-9enoyl, n-C16:1) + Diphosphate in the cytosol. 2-acyl-glycerophospho-ethanolamine acyltransferase (n-C16:1), encoded by WP_034470880.1 or WP_034472059.1 or LDZ23_RS04575.
- 2-Acyl-sn-glycero-3-phosphoglycerol (n-C16:1) + ATP + Hexadecenoate (n-C16:1) -> AMP + Phosphatidylglycerol (dihexadec-9-enoyl, n-C16:1) + Diphosphate in the cytosol. 2-acyl-glycerophospho-glycerol acyltransferase (n-C16:1), encoded by WP_034470880.1 or WP_034472059.1 or LDZ23_RS04575.
- H+ + Octadecanoyl-ACP (n-C18:0ACP) + Phosphate -> Acyl carrier protein + Octadecanoyl-phosphate (n-C18:0) in the cytosol. Acyl-(acyl carrier protein):phosphate acyltransferase (C18:0), encoded by WP_034473536.1 or (acpP and WP_034473536.1).
- Glycerol 3-phosphate + Octadecanoyl-phosphate (n-C18:0) -> 1-octadecanoyl-sn-glycerol 3-phosphate + H+ + Phosphate in the cytosol. Acyl-phosphate:glycerol-3-phosphate acyltransferase (C18:0), encoded by plsY.
- 1-octadecanoyl-sn-glycerol 3-phosphate + Octadecanoyl-ACP (n-C18:0ACP) -> Acyl carrier protein + 1,2-dioctadecanoyl-sn-glycerol 3-phosphate in the cytosol. 1-octadecanoyl-sn-glycerol 3-phosphate O-acyltransferase (n-C18:0) (EC 2.3.1.51), encoded by WP_008351449.1 or LDZ23_RS16385 or WP_034470880.1 or WP_034471636.1.
- CTP + H+ + 1,2-dioctadecanoyl-sn-glycerol 3-phosphate -> CDP-1,2-dioctadecanoylglycerol + Diphosphate in the cytosol. CDP-diacylglycerol synthetase (n-C18:0) (EC 2.7.7.41), encoded by LDZ23_RS05980 or WP_034474132.1.
- CDP-1,2-dioctadecanoylglycerol + H2O -> CMP + 2 H+ + 1,2-dioctadecanoyl-sn-glycerol 3-phosphate in the cytosol. CDP-Diacylglycerol pyrophostatase (n-C18:0) (EC 3.6.1.26), encoded by WP_008353713.1.
- H2O + 1,2-dioctadecanoyl-sn-glycerol 3-phosphate -> 1,2-Diacyl-sn-glycerol (dioctadecanoyl, n-C18:0) + Phosphate in the cytosol. Phosphatidate phosphatase (n-C18:0), no gene assigned.
- 1,2-Diacyl-sn-glycerol (dioctadecanoyl, n-C18:0) + ATP -> ADP + H+ + 1,2-dioctadecanoyl-sn-glycerol 3-phosphate in the cytosol. Diacylglycerol kinase (n-C18:0), encoded by LDZ23_RS33660 or WP_034473049.1.
- CDP-1,2-dioctadecanoylglycerol + Glycerol 3-phosphate -> CMP + H+ + Phosphatidylglycerophosphate (dioctadecanoyl, n-C18:0) in the cytosol. Phosphatidylglycerol synthase (n-C18:0) (EC 2.7.8.5), encoded by WP_034473519.1.
- H2O + Phosphatidylglycerophosphate (dioctadecanoyl, n-C18:0) -> Phosphatidylglycerol (dioctadecanoyl, n-C18:0) + Phosphate in the cytosol. Phosphatidylglycerol phosphate phosphatase (n-C18:0) (EC 3.1.3.27), encoded by WP_033536351.1.
- CDP-1,2-dioctadecanoylglycerol + L-Serine -> CMP + H+ + Phosphatidylserine (dioctadecanoyl, n-C18:0) in the cytosol. Phosphatidylserine syntase (n-C18:0) (EC 2.7.8.8), encoded by pssA.
- H+ + Phosphatidylserine (dioctadecanoyl, n-C18:0) -> CO2 + Phosphatidylethanolamine (dioctadecanoyl, n-C18:0) in the cytosol. Phosphatidylserine decarboxylase (n-C18:0) (EC 4.1.1.65), encoded by LDZ23_RS22195 or LDZ23_RS09025.
- H2O + Octadecanoyl-phosphate (n-C18:0) -> 2 H+ + Octadecanoate (n-C18:0) + Phosphate in the cytosol. Acylphosphatase (C18:0), encoded by LDZ23_RS20635.
- 2-Acyl-sn-glycero-3-phosphoethanolamine (n-C18:0) + ATP + Octadecanoate (n-C18:0) -> AMP + Phosphatidylethanolamine (dioctadecanoyl, n-C18:0) + Diphosphate in the cytosol. 2-acyl-glycerophospho-ethanolamine acyltransferase (n-C18:0) (EC 2.3.1.40), encoded by WP_034470880.1 or WP_034472059.1 or LDZ23_RS04575.
- 2-Acyl-sn-glycero-3-phosphoglycerol (n-C18:0) + ATP + Octadecanoate (n-C18:0) -> AMP + Phosphatidylglycerol (dioctadecanoyl, n-C18:0) + Diphosphate in the cytosol. 2-acyl-glycerophospho-glycerol acyltransferase (n-C18:0), encoded by WP_034470880.1 or WP_034472059.1 or LDZ23_RS04575.
- H+ + Cis-octadec-11-enoyl-[acyl-carrier protein] (n-C18:1) + Phosphate -> Acyl carrier protein + Octadecanoyl-phosphate (n-C18:1) in the cytosol. Acyl-(acyl carrier protein):phosphate acyltransferase (C18:1), encoded by WP_034473536.1 or (acpP and WP_034473536.1).
- Glycerol 3-phosphate + Octadecanoyl-phosphate (n-C18:1) -> 1-octadec-11-enoyl-sn-glycerol 3-phosphate + H+ + Phosphate in the cytosol. Acyl-phosphate:glycerol-3-phosphate acyltransferase (C18:1), encoded by plsY.
- 1-octadec-11-enoyl-sn-glycerol 3-phosphate + Cis-octadec-11-enoyl-[acyl-carrier protein] (n-C18:1) -> Acyl carrier protein + 1,2-dioctadec-11-enoyl-sn-glycerol 3-phosphate in the cytosol. 1-octadec-7-enoyl-sn-glycerol 3-phosphate O-acyltransferase (n-C18:1) (EC 2.3.1.51), encoded by WP_008351449.1 or LDZ23_RS16385 or WP_034470880.1 or WP_034471636.1.
- CTP + H+ + 1,2-dioctadec-11-enoyl-sn-glycerol 3-phosphate -> CDP-1,2-dioctadec-11-enoylglycerol + Diphosphate in the cytosol. CDP-diacylglycerol synthetase (n-C18:1) (EC 2.7.7.41), encoded by LDZ23_RS05980 or WP_034474132.1.
- CDP-1,2-dioctadec-11-enoylglycerol + H2O -> CMP + 2 H+ + 1,2-dioctadec-11-enoyl-sn-glycerol 3-phosphate in the cytosol. CDP-Diacylglycerol pyrophostatase (n-C18:1) (EC 3.6.1.26), encoded by WP_008353713.1.
- H2O + 1,2-dioctadec-11-enoyl-sn-glycerol 3-phosphate -> 1,2-Diacyl-sn-glycerol (dioctadec-11-enoyl, n-C18:1) + Phosphate in the cytosol. Phosphatidate phosphatase (n-C18:1), no gene assigned.
- 1,2-Diacyl-sn-glycerol (dioctadec-11-enoyl, n-C18:1) + ATP -> ADP + H+ + 1,2-dioctadec-11-enoyl-sn-glycerol 3-phosphate in the cytosol. Diacylglycerol kinase (n-C18:1), encoded by LDZ23_RS33660 or WP_034473049.1.
- CDP-1,2-dioctadec-11-enoylglycerol + Glycerol 3-phosphate -> CMP + H+ + Phosphatidylglycerophosphate (dioctadec-11-enoyl, n-C18:1) in the cytosol. Phosphatidylglycerol synthase (n-C18:1) (EC 2.7.8.5), encoded by WP_034473519.1.
- H2O + Phosphatidylglycerophosphate (dioctadec-11-enoyl, n-C18:1) -> Phosphatidylglycerol (dioctadec-11-enoyl, n-C18:1) + Phosphate in the cytosol. Phosphatidylglycerol phosphate phosphatase (n-C18:1) (EC 3.1.3.27), encoded by WP_033536351.1.
- CDP-1,2-dioctadec-11-enoylglycerol + L-Serine -> CMP + H+ + Phosphatidylserine (dioctadec-11-enoyl, n-C18:1) in the cytosol. Phosphatidylserine syntase (n-C18:1) (EC 2.7.8.8), encoded by pssA.
- H+ + Phosphatidylserine (dioctadec-11-enoyl, n-C18:1) -> CO2 + Phosphatidylethanolamine (dioctadec-11-enoyl, n-C18:1) in the cytosol. Phosphatidylserine decarboxylase (n-C18:1) (EC 4.1.1.65), encoded by LDZ23_RS22195 or LDZ23_RS09025.
- H2O + Octadecanoyl-phosphate (n-C18:1) -> 2 H+ + Octadecenoate (n-C18:1) + Phosphate in the cytosol. Acylphosphatase (C18:1), encoded by LDZ23_RS20635.
- 2-Acyl-sn-glycero-3-phosphoethanolamine (n-C18:1) + ATP + Octadecenoate (n-C18:1) -> AMP + Phosphatidylethanolamine (dioctadec-11-enoyl, n-C18:1) + Diphosphate in the cytosol. 2-acyl-glycerophospho-ethanolamine acyltransferase (n-C18:1), encoded by WP_034470880.1 or WP_034472059.1 or LDZ23_RS04575.
- 2-Acyl-sn-glycero-3-phosphoglycerol (n-C18:1) + ATP + Octadecenoate (n-C18:1) -> AMP + Phosphatidylglycerol (dioctadec-11-enoyl, n-C18:1) + Diphosphate in the cytosol. 2-acyl-glycerophospho-glycerol acyltransferase (n-C18:1), encoded by WP_034470880.1 or WP_034472059.1 or LDZ23_RS04575.
- Acetol + H+ + Nicotinamide adenine dinucleotide - reduced -> (R)-Propane-1,2-diol + Nicotinamide adenine dinucleotide in the cytosol. Aldose reductase (acetol), encoded by LDZ23_RS22145.
- Sn-Glycero-3-phosphocholine + H2O -> Choline + Glycerol 3-phosphate + H+ in the cytosol. Glycerophosphodiester phosphodiesterase (Glycerophosphocholine) (EC 3.1.4.46), encoded by WP_008344094.1 or LDZ23_RS19805 or LDZ23_RS07435.
- Glycerol 3-phosphate + Nicotinamide adenine dinucleotide <-> Dihydroxyacetone phosphate + H+ + Nicotinamide adenine dinucleotide - reduced in the cytosol. Glycerol-3-phosphate dehydrogenase (NAD) (EC 1.1.1.94), encoded by LDZ23_RS13180 or WP_034470500.1 or WP_034471783.1.
- Glycerophosphoserine + H2O -> Glycerol 3-phosphate + H+ + L-Serine in the cytosol. Glycerophosphodiester phosphodiesterase (Glycerophosphoserine) (EC 3.1.4.46), encoded by WP_008344094.1 or LDZ23_RS19805.
- Glycerophosphoglycerol + H2O -> Glycerol + Glycerol 3-phosphate + H+ in the cytosol. Glycerophosphodiester phosphodiesterase (Glycerophosphoglycerol) (EC 3.1.4.46), encoded by WP_008344094.1 or LDZ23_RS19805.
- Sn-Glycero-3-phospho-1-inositol + H2O -> Glycerol 3-phosphate + H+ + Myo-Inositol in the cytosol. Glycerophosphodiester phosphodiesterase (Glycerophosphoinositol) (EC 3.1.4.44), encoded by WP_008344094.1 or LDZ23_RS19805.
- 2-Acyl-sn-glycero-3-phosphoethanolamine (n-C16:0) + H2O -> Sn-Glycero-3-phosphoethanolamine + H+ + Hexadecanoate (n-C16:0) in the cytosol. Lysophospholipase L2 (2-acylglycerophosphoethanolamine, n-C16:0) (EC 3.1.1.5), encoded by WP_034472700.1.
- Sn-Glycero-3-phosphoethanolamine + H2O -> Ethanolamine + Glycerol 3-phosphate + H+ in the cytosol. Glycerophosphodiester phosphodiesterase (Glycerophosphoethanolamine) (EC 3.1.4.46), encoded by WP_008344094.1 or LDZ23_RS19805.
- 2-Acyl-sn-glycero-3-phosphoethanolamine (n-C18:0) + H2O -> Sn-Glycero-3-phosphoethanolamine + H+ + Octadecanoate (n-C18:0) in the cytosol. Lysophospholipase L2 (2-acylglycerophosphoethanolamine, n-C18:0) (EC 3.1.1.5), encoded by WP_034472700.1.
- H2O + Phosphatidylglycerophosphate (didodecanoyl, n-C12:0) -> Phosphatidylglycerol (didodecanoyl, n-C12:0) + Phosphate in the periplasm. Phosphatidylglycerol phosphate phosphatase (periplasm, n-C14:0) (EC 3.1.3.27), encoded by WP_033536351.1.
- 2 Phosphatidylglycerol (didodecanoyl, n-C12:0) <-> Cardiolipin (tetradodecanoyl, n-C12:0) + Glycerol in the periplasm. Cardiolipin synthase (periplasmic, n-C12:0), encoded by cls or cls or LDZ23_RS01425 or LDZ23_RS26005.
- Cardiolipin (tetradodecanoyl, n-C12:0) + H2O -> H+ + 1,2-didodecanoyl-sn-glycerol 3-phosphate + Phosphatidylglycerol (didodecanoyl, n-C12:0) in the periplasm. Cardiolipin hydrolase (periplasm, n-C12:0), no gene assigned.
- H2O + 1,2-didodecanoyl-sn-glycerol 3-phosphate -> 1-dodecanoyl-sn-glycerol 3-phosphate + Dodecanoate (n-C12:0) + H+ in the periplasm. Phospholipase A2 (phosphatidate, n-C12:0) (periplasm) (EC 3.1.1.4), no gene assigned.
- 1-dodecanoyl-sn-glycerol 3-phosphate + H2O -> Dodecanoate (n-C12:0) + Glycerol 3-phosphate + H+ in the periplasm. Lysophospholipase L1 (2-acylglycerophosphotidate, n-C12:0) (periplasm) (EC 3.1.1.5), encoded by WP_033535922.1.
- H2O + Phosphatidylglycerol (didodecanoyl, n-C12:0) -> 2-Acyl-sn-glycero-3-phosphoglycerol (n-C12:0) + Dodecanoate (n-C12:0) + H+ in the periplasm. Phospholipase A1 (phosphatidylglycerol, n-C12:0) (periplasm), no gene assigned.
- 2 Phosphatidylglycerol (ditetradec-7-enoyl, n-C14:1) <-> Cardiolipin (tetratetradec-7-enoyl, n-C14:1) + Glycerol in the periplasm. Cardiolipin synthase (periplasmic, n-C14:1), encoded by cls or LDZ23_RS01425 or LDZ23_RS26005.
- Cardiolipin (tetratetradec-7-enoyl, n-C14:1) + H2O -> H+ + 1,2-ditetradec-7-enoyl-sn-glycerol 3-phosphate + Phosphatidylglycerol (ditetradec-7-enoyl, n-C14:1) in the periplasm. Cardiolipin hydrolase (periplasm, n-C14:1), no gene assigned.
- H2O + 1,2-ditetradec-7-enoyl-sn-glycerol 3-phosphate -> 1-tetradec-7-enoyl-sn-glycerol 3-phosphate + H+ + Tetradecenoate (n-C14:1) in the periplasm. Phospholipase A2 (phosphatidate, n-C14:1) (periplasm) (EC 3.1.1.4), no gene assigned.
- 1-tetradec-7-enoyl-sn-glycerol 3-phosphate + H2O -> Glycerol 3-phosphate + H+ + Tetradecenoate (n-C14:1) in the periplasm. Lysophospholipase L1 (2-acylglycerophosphotidate, n-C14:1) (periplasm) (EC 3.1.1.5), encoded by WP_033535922.1.
- H2O + Phosphatidylglycerol (ditetradec-7-enoyl, n-C14:1) -> 2-Acyl-sn-glycero-3-phosphoglycerol (n-C14:1) + H+ + Tetradecenoate (n-C14:1) in the periplasm. Phospholipase A1 (phosphatidylglycerol, n-C14:1) (periplasm), no gene assigned.
- 2 Phosphatidylglycerol (dihexadecanoyl, n-C16:0) <-> Cardiolipin (tetrahexadecanoyl, n-C16:0) + Glycerol in the periplasm. Cardiolipin synthase (periplasmic, n-C16:0), encoded by cls or cls or LDZ23_RS01425 or LDZ23_RS26005.
- Cardiolipin (tetrahexadecanoyl, n-C16:0) + H2O -> H+ + 1,2-dihexadecanoyl-sn-glycerol 3-phosphate + Phosphatidylglycerol (dihexadecanoyl, n-C16:0) in the periplasm. Cardiolipin hydrolase (periplasm, n-C16:0), no gene assigned.
- H2O + 1,2-dihexadecanoyl-sn-glycerol 3-phosphate -> 1-hexadecanoyl-sn-glycerol 3-phosphate + H+ + Hexadecanoate (n-C16:0) in the periplasm. Phospholipase A2 (phosphatidate, n-C16:0) (periplasm) (EC 3.1.1.4), no gene assigned.
- 1-hexadecanoyl-sn-glycerol 3-phosphate + H2O -> Glycerol 3-phosphate + H+ + Hexadecanoate (n-C16:0) in the periplasm. Lysophospholipase L1 (2-acylglycerophosphotidate, n-C16:0) (periplasm) (EC 3.1.1.5), encoded by WP_033535922.1.
- H2O + Phosphatidylglycerol (dihexadecanoyl, n-C16:0) -> 2-Acyl-sn-glycero-3-phosphoglycerol (n-C16:0) + H+ + Hexadecanoate (n-C16:0) in the periplasm. Phospholipase A1 (phosphatidylglycerol, n-C16:0) (periplasm), no gene assigned.
- 2 Phosphatidylglycerol (dihexadec-9-enoyl, n-C16:1) <-> Cardiolipin (tetrahexadec-9-enoyl, n-C16:1) + Glycerol in the periplasm. Cardiolipin synthase (periplasmic, n-C16:1), encoded by cls or cls or LDZ23_RS01425 or LDZ23_RS26005.
- Cardiolipin (tetrahexadec-9-enoyl, n-C16:1) + H2O -> H+ + 1,2-dihexadec-9-enoyl-sn-glycerol 3-phosphate + Phosphatidylglycerol (dihexadec-9-enoyl, n-C16:1) in the periplasm. Cardiolipin hydrolase (periplasm, n-C16:1), no gene assigned.
- H2O + 1,2-dihexadec-9-enoyl-sn-glycerol 3-phosphate -> 1-hexadec-9-enoyl-sn-glycerol 3-phosphate + H+ + Hexadecenoate (n-C16:1) in the periplasm. Phospholipase A2 (phosphatidate, n-C16:1) (periplasm), no gene assigned.
- 1-hexadec-9-enoyl-sn-glycerol 3-phosphate + H2O -> Glycerol 3-phosphate + H+ + Hexadecenoate (n-C16:1) in the periplasm. Lysophospholipase L1 (2-acylglycerophosphotidate, n-C16:1) (periplasm), encoded by WP_033535922.1.
- H2O + Phosphatidylglycerol (dihexadec-9-enoyl, n-C16:1) -> 2-Acyl-sn-glycero-3-phosphoglycerol (n-C16:1) + H+ + Hexadecenoate (n-C16:1) in the periplasm. Phospholipase A1 (phosphatidylglycerol, n-C16:1) (periplasm), no gene assigned.
- 2 Phosphatidylglycerol (dioctadecanoyl, n-C18:0) <-> Cardiolipin (tetraoctadecanoyl, n-C18:0) + Glycerol in the periplasm. Cardiolipin synthase (periplasmic, n-C18:0), encoded by cls or cls or LDZ23_RS01425 or LDZ23_RS26005.
- Cardiolipin (tetraoctadecanoyl, n-C18:0) + H2O -> H+ + 1,2-dioctadecanoyl-sn-glycerol 3-phosphate + Phosphatidylglycerol (dioctadecanoyl, n-C18:0) in the periplasm. Cardiolipin hydrolase (periplasm, n-C18:0), no gene assigned.
- H2O + 1,2-dioctadecanoyl-sn-glycerol 3-phosphate -> 1-octadecanoyl-sn-glycerol 3-phosphate + H+ + Octadecanoate (n-C18:0) in the periplasm. Phospholipase A2 (phosphatidate, n-C18:0) (periplasm) (EC 3.1.1.4), no gene assigned.
- 1-octadecanoyl-sn-glycerol 3-phosphate + H2O -> Glycerol 3-phosphate + H+ + Octadecanoate (n-C18:0) in the periplasm. Lysophospholipase L1 (2-acylglycerophosphotidate, n-C18:0) (periplasm) (EC 3.1.1.5), encoded by WP_033535922.1.
- H2O + Phosphatidylglycerol (dioctadecanoyl, n-C18:0) -> 2-Acyl-sn-glycero-3-phosphoglycerol (n-C18:0) + H+ + Octadecanoate (n-C18:0) in the periplasm. Phospholipase A1 (phosphatidylglycerol, n-C18:0) (periplasm), no gene assigned.
- 2 Phosphatidylglycerol (dioctadec-11-enoyl, n-C18:1) <-> Cardiolipin (tetraoctadec-11-enoyl, n-C18:1) + Glycerol in the periplasm. Cardiolipin synthase (periplasmic, n-C18:1), encoded by cls or cls or LDZ23_RS01425 or LDZ23_RS26005.
- Cardiolipin (tetraoctadec-11-enoyl, n-C18:1) + H2O -> H+ + 1,2-dioctadec-11-enoyl-sn-glycerol 3-phosphate + Phosphatidylglycerol (dioctadec-11-enoyl, n-C18:1) in the periplasm. Cardiolipin hydrolase (periplasm, n-C18:1), no gene assigned.
- H2O + 1,2-dioctadec-11-enoyl-sn-glycerol 3-phosphate -> 1-octadec-11-enoyl-sn-glycerol 3-phosphate + H+ + Octadecenoate (n-C18:1) in the periplasm. Phospholipase A2 (phosphatidate, n-C18:1) (periplasm), no gene assigned.
- 1-octadec-11-enoyl-sn-glycerol 3-phosphate + H2O -> Glycerol 3-phosphate + H+ + Octadecenoate (n-C18:1) in the periplasm. Lysophospholipase L1 (2-acylglycerophosphotidate, n-C18:1) (periplasm), encoded by WP_033535922.1.
- H2O + Phosphatidylglycerol (dioctadec-11-enoyl, n-C18:1) -> 2-Acyl-sn-glycero-3-phosphoglycerol (n-C18:1) + H+ + Octadecenoate (n-C18:1) in the periplasm. Phospholipase A1 (phosphatidylglycerol, n-C18:1) (periplasm), no gene assigned.
- H2O + Phosphatidylglycerophosphate (ditetradecanoyl, n-C14:0) -> Phosphatidylglycerol (ditetradecanoyl, n-C14:0) + Phosphate in the periplasm. Phosphatidylglycerol phosphate phosphatase (periplasm, n-C14:0), encoded by WP_033536351.1.
- H2O + Phosphatidylglycerol (ditetradecanoyl, n-C14:0) -> 2-Acyl-sn-glycero-3-phosphoglycerol (n-C14:0) + H+ + Tetradecanoate (n-C14:0) in the periplasm. Phospholipase A1 (phosphatidylglycerol, n-C14:0) (periplasm), no gene assigned.
- H2O + Phosphatidylglycerol (ditetradecanoyl, n-C14:0) -> 1-Acyl-sn-glycero-3-phosphoglycerol (n-C14:0) + H+ + Tetradecanoate (n-C14:0) in the periplasm. Phospholipase A2 (phosphatidylglycerol, n-C14:0) (periplasm), no gene assigned.
- 1-Acyl-sn-glycero-3-phosphoglycerol (n-C14:0) + H2O -> Glycerophosphoglycerol + H+ + Tetradecanoate (n-C14:0) in the periplasm. Lysophospholipase L1 (2-acylglycerophosphoglycerol, n-C14:0) (periplasm), encoded by WP_033535922.1.
- H2O + Phosphatidylglycerophosphate (ditetradec-7-enoyl, n-C14:1) -> Phosphatidylglycerol (ditetradec-7-enoyl, n-C14:1) + Phosphate in the periplasm. Phosphatidylglycerol phosphate phosphatase (periplasm, n-C14:1), encoded by WP_033536351.1.
- H2O + Phosphatidylglycerophosphate (dihexadecanoyl, n-C16:0) -> Phosphatidylglycerol (dihexadecanoyl, n-C16:0) + Phosphate in the periplasm. Phosphatidylglycerol phosphate phosphatase (periplasm, n-C16:0) (EC 3.1.3.27), encoded by WP_033536351.1.
- H2O + Phosphatidylglycerophosphate (dihexadec-9-enoyl, n-C16:1) -> Phosphatidylglycerol (dihexadec-9-enoyl, n-C16:1) + Phosphate in the periplasm. Phosphatidylglycerol phosphate phosphatase (periplasm, n-C16:1) (EC 3.1.3.27), encoded by WP_033536351.1.
- H2O + Phosphatidylglycerophosphate (dioctadecanoyl, n-C18:0) -> Phosphatidylglycerol (dioctadecanoyl, n-C18:0) + Phosphate in the periplasm. Phosphatidylglycerol phosphate phosphatase (periplasm, n-C18:0) (EC 3.1.3.27), encoded by WP_033536351.1.
- H2O + Phosphatidylglycerophosphate (dioctadec-11-enoyl, n-C18:1) -> Phosphatidylglycerol (dioctadec-11-enoyl, n-C18:1) + Phosphate in the periplasm. Phosphatidylglycerol phosphate phosphatase (periplasm, n-C18:1) (EC 3.1.3.27), encoded by WP_033536351.1.
- H2O + Phosphatidylethanolamine (didodecanoyl, n-C12:0) -> 2-Acyl-sn-glycero-3-phosphoethanolamine (n-C12:0) + Dodecanoate (n-C12:0) + H+ in the periplasm. Phospholipase A1 (phosphatidylethanolamine, n-C12:0) (periplasm), no gene assigned.
- H2O + Phosphatidylethanolamine (ditetradecanoyl, n-C14:0) -> 2-Acyl-sn-glycero-3-phosphoethanolamine (n-C14:0) + H+ + Tetradecanoate (n-C14:0) in the periplasm. Phospholipase A1 (phosphatidylethanolamine, n-C14:0) (periplasm), no gene assigned.
- H2O + Phosphatidylethanolamine (ditetradec-7-enoyl, n-C14:1) -> 2-Acyl-sn-glycero-3-phosphoethanolamine (n-C14:1) + H+ + Tetradecenoate (n-C14:1) in the periplasm. Phospholipase A1 (phosphatidylethanolamine, n-C14:1) (periplasm), no gene assigned.
- H2O + Phosphatidylethanolamine (dihexadecanoyl, n-C16:0) -> 2-Acyl-sn-glycero-3-phosphoethanolamine (n-C16:0) + H+ + Hexadecanoate (n-C16:0) in the periplasm. Phospholipase A1 (phosphatidylethanolamine, n-C16:0) (periplasm) (EC 3.1.1.32), no gene assigned.
- H2O + Phosphatidylethanolamine (dihexadec-9enoyl, n-C16:1) -> 2-Acyl-sn-glycero-3-phosphoethanolamine (n-C16:1) + H+ + Hexadecenoate (n-C16:1) in the periplasm. Phospholipase A1 (phosphatidylethanolamine, n-C16:1) (periplasm), no gene assigned.
- H2O + Phosphatidylethanolamine (dioctadecanoyl, n-C18:0) -> 2-Acyl-sn-glycero-3-phosphoethanolamine (n-C18:0) + H+ + Octadecanoate (n-C18:0) in the periplasm. Phospholipase A1 (phosphatidylethanolamine, n-C18:0) (periplasm) (EC 3.1.1.32), no gene assigned.
- H2O + Phosphatidylethanolamine (dioctadec-11-enoyl, n-C18:1) -> 2-Acyl-sn-glycero-3-phosphoethanolamine (n-C18:1) + H+ + Octadecenoate (n-C18:1) in the periplasm. Phospholipase A1 (phosphatidylethanolamine, n-C18:1) (periplasm), no gene assigned.
- H2O + 1,2-ditetradecanoyl-sn-glycerol 3-phosphate -> 1-tetradecanoyl-sn-glycerol 3-phosphate + H+ + Tetradecanoate (n-C14:0) in the periplasm. Phospholipase A2 (phosphatidate, n-C14:0) (periplasm) (EC 3.1.1.4), no gene assigned.
- 1-tetradecanoyl-sn-glycerol 3-phosphate + H2O -> Glycerol 3-phosphate + H+ + Tetradecanoate (n-C14:0) in the periplasm. Lysophospholipase L1 (2-acylglycerophosphotidate, n-C14:0) (periplasm) (EC 3.1.1.5), encoded by WP_033535922.1.
- H2O + Phosphatidylethanolamine (didodecanoyl, n-C12:0) -> 1-Acyl-sn-glycero-3-phosphoethanolamine (n-C12:0) + Dodecanoate (n-C12:0) + H+ in the periplasm. Phospholipase A2 (phosphatidylethanolamine, n-C12:0) (periplasm), no gene assigned.
- 1-Acyl-sn-glycero-3-phosphoethanolamine (n-C12:0) + H2O -> Dodecanoate (n-C12:0) + Sn-Glycero-3-phosphoethanolamine + H+ in the periplasm. Lysophospholipase L1 (2-acylglycerophosphoethanolamine, n-C12:0) (periplasm), encoded by WP_033535922.1.
- H2O + Phosphatidylethanolamine (dihexadec-9enoyl, n-C16:1) -> 1-Acyl-sn-glycero-3-phosphoethanolamine (n-C16:1) + H+ + Hexadecenoate (n-C16:1) in the periplasm. Phospholipase A2 (phosphatidylethanolamine, n-C16:1) (periplasm), no gene assigned.
- 1-Acyl-sn-glycero-3-phosphoethanolamine (n-C16:1) + H2O -> Sn-Glycero-3-phosphoethanolamine + H+ + Hexadecenoate (n-C16:1) in the periplasm. Lysophospholipase L1 (2-acylglycerophosphoethanolamine, n-C16:1) (periplasm), encoded by WP_033535922.1.
- H2O + Phosphatidylethanolamine (dioctadec-11-enoyl, n-C18:1) -> 1-Acyl-sn-glycero-3-phosphoethanolamine (n-C18:1) + H+ + Octadecenoate (n-C18:1) in the periplasm. Phospholipase A2 (phosphatidylethanolamine, n-C18:1) (periplasm), no gene assigned.
- 1-Acyl-sn-glycero-3-phosphoethanolamine (n-C18:1) + H2O -> Sn-Glycero-3-phosphoethanolamine + H+ + Octadecenoate (n-C18:1) in the periplasm. Lysophospholipase L1 (2-acylglycerophosphoethanolamine, n-C18:1) (periplasm), encoded by WP_033535922.1.

Subsystem: Glycerophospholipid metabolism